Styrene degradation in Pelotomaculum thermopropionicum (strain DSM 13744 / JCM 10971 / SI)
Subsystem of Path2Models BMID000000141102, a genome-scale metabolic model of Pelotomaculum thermopropionicum (strain DSM 13744 / JCM 10971 / SI). It holds 2 reactions and 4 genes.
The model assigns no subsystems; reactions are grouped by the KEGG pathway of their KEGG reaction, so a group may be only a fragment of its pathway. Arrows are two-way because the pipeline did not curate directions.

1. R05508, EC 2.8.3.1
   (S)-lactate + acetyl-CoA(4-) <-> lactoyl-CoA(4-) + acetate  (intracellular)
   Genes: PTH_0512 or PTH_1541

2. R05509, EC 2.8.3.12
   acetate + acryloyl-CoA(4-) <-> acrylate + acetyl-CoA(4-)  (intracellular)
   Genes: PTH_2043 or PTH_2044

Genes: PTH_0512, PTH_1541, PTH_2043, PTH_2044